Lipid metabolism > phytosterol biosynthesis > phytosterol homeostasis
Quercus lobata, MapMan bin assignment (PLAZA 5.0)

Identifier: 5.5.5
Parent bin: Lipid metabolism > phytosterol biosynthesis
Child terms with annotated genes: Lipid metabolism > phytosterol biosynthesis > phytosterol homeostasis > regulatory protein (HISE1) (1)

Lipid metabolism > phytosterol biosynthesis > phytosterol homeostasis > regulatory protein (HISE1) (1):
- LOC115977487 (S3 self-incompatibility locus-linked pollen protein)
